Folate Metabolism in Micromonospora pallida DSM 43817
Subsystem of EMBL GEMs Micromonospora pallida DSM 43817, a genome-scale metabolic model of Micromonospora pallida DSM 43817. It holds 13 reactions and 13 genes.
The model file names no subsystems; reactions are grouped by the subsystem or pathway that their identifiers have in BiGG, VMH, KEGG or MetaCyc, so a group may be only a fragment of its pathway.

1. Glycolaldehyde dehydrogenase, EC 1.2.1.21
   Glycolaldehyde + H2O + NAD+ => Glycolate + 2 H+ + NADH  (cytosol)
   Genes: WP_091640063.1 or WP_091645694.1 or WP_091646720.1 or WP_091652683.1

2. Glycine Cleavage System, EC 2.1.2.10
   Glycine + NAD+ + 5,6,7,8-Tetrahydrofolate => CO2 + 5,10-Methylenetetrahydrofolate + NADH + Ammonium  (cytosol)
   Genes: WP_091641329.1

3. Methylenetetrahydrofolate dehydrogenase (NADP), EC 1.5.1.5
   5,10-Methylenetetrahydrofolate + NADP+ <=> 5,10-Methenyltetrahydrofolate + NADPH  (cytosol)
   Genes: WP_091650564.1

4. Methenyltetrahydrofolate cyclohydrolase, EC 3.5.4.9
   H2O + 5,10-Methenyltetrahydrofolate <=> 10-Formyltetrahydrofolate + H+  (cytosol)
   Genes: WP_091650564.1

5. Tetrahydrofolate aminomethyltransferase, EC 2.1.2.10
   H2O + 5,10-Methenyltetrahydrofolate => 5-Formyltetrahydrofolate + H+  (cytosol)
   Genes: WP_091641392.1

6. Aminomethyltransferase, EC 2.1.2.10
   5-Formyltetrahydrofolate + H+ => H2O + 5,10-Methenyltetrahydrofolate  (cytosol)
   Genes: WP_091638673.1

7. 5 formethyltetrahydrofolate cyclo ligase, EC 6.3.3.2
   5-Formyltetrahydrofolate + ATP => ADP + 5,10-Methenyltetrahydrofolate + Phosphate  (cytosol)
   Genes: WP_091646964.1

8. Methylenetetrahydrofolate dehydrogenase  NAD, EC 1.5.1.15
   5,10-Methylenetetrahydrofolate + NAD+ => 5,10-Methenyltetrahydrofolate + NADH  (cytosol)
   Genes: WP_091650564.1

9. 5,10-methylenetetrahydrofolate reductase (NADH), EC 1.5.1.20
   2 H+ + 5,10-Methylenetetrahydrofolate + NADH => 5-Methyltetrahydrofolate + NAD+  (cytosol)
   Genes: WP_091638739.1

10. 5,10-methylenetetrahydrofolate reductase (NADH), EC 1.5.1.20
   H+ + 5,10-Methylenetetrahydrofolate + NADH => 5-Methyltetrahydrofolate + NAD+  (cytosol)
   Genes: WP_091638739.1

11. 5 10 methylenetetrahydrofolatereductase  NADPH, EC 1.5.1.20
   2 H+ + 5,10-Methylenetetrahydrofolate + NADPH => 5-Methyltetrahydrofolate + NADP+  (cytosol)
   Genes: WP_091638739.1

12. 2-amino-4-hydroxy-6-hydroxymethyldihydropteridine diphosphokinase
   ATP + 2 Amino 4 hydroxy 6 hydroxymethyl 7 8 dihydropteridine => AMP + H+ + 2 Amino 4 hydroxy 6 hydroxymethyl 7 8 dihydropteridine diphosphate  (cytosol)
   Genes: WP_091649234.1

13. Dihydropteroate synthase, EC 2.5.1.15
   4-Aminobenzoate + 2 Amino 4 hydroxy 6 hydroxymethyl 7 8 dihydropteridine diphosphate => Dihydropteroate + Diphosphate  (cytosol)
   Genes: WP_091647006.1 or WP_091649227.1